Cellular respiration > oxidative phosphorylation > cytochrome c oxidase complex > accessory assembly components > component COX15
Fragaria vesca, MapMan bin assignment (PLAZA 5.0)

Identifier: 2.4.5.2.3
Parent bin: Cellular respiration > oxidative phosphorylation > cytochrome c oxidase complex > accessory assembly components

Genes assigned to this bin (2):
- FvH4_2g10180
- FvH4_3g41910
